A KEGG organism pathway
Organism: Tepiditoga spiralis (Prokaryotes > Bacteria > Thermotogota > Tepiditoga)
Genes are placed on KEGG's reference pathway by orthology. The organism may not use every step.

Reaction sequence 1
(1) D-Glucose 1-phosphate => dTDP-glucose. dTTP + D-Glucose 1-phosphate <=> Diphosphate + dTDP-glucose (R02328, EC 2.7.7.24). Catalysed by glucose-1-phosphate thymidylyltransferase: OSSY52_03740, OSSY52_12140.
(2) dTDP-glucose => dTDP-4-oxo-6-deoxy-D-glucose. dTDP-glucose <=> dTDP-4-oxo-6-deoxy-D-glucose + H2O (R06513, EC 4.2.1.46). Catalysed by dTDP-glucose 4,6-dehydratase: spsJ (OSSY52_03750).
(3) dTDP-4-oxo-6-deoxy-D-glucose <=> dTDP-4-dehydro-beta-L-rhamnose (R06514, EC 5.1.3.13). Catalysed by dTDP-4-dehydrorhamnose 3,5-epimerase: OSSY52_04640.
(4) dTDP-4-dehydro-beta-L-rhamnose => dTDP-L-rhamnose. dTDP-L-rhamnose + NADP+ <=> dTDP-4-dehydro-beta-L-rhamnose + NADPH + H+ (R02777, EC 1.1.1.133). Catalysed by dTDP-4-dehydrorhamnose reductase: OSSY52_04650.

Reaction sequence 2
(1) GDP-mannose => GDP-4-dehydro-6-deoxy-D-mannose. GDP-mannose <=> GDP-4-dehydro-6-deoxy-D-mannose + H2O (R00888, EC 4.2.1.47). Catalysed by GDPmannose 4,6-dehydratase: gmd (OSSY52_03530).
(2) GDP-4-dehydro-6-deoxy-D-mannose => GDP-L-fucose. GDP-L-fucose + NADP+ <=> GDP-4-dehydro-6-deoxy-D-mannose + NADPH + H+ (R05692, EC 1.1.1.271). Catalysed by GDP-L-fucose synthase: fcl (OSSY52_03540).

Reaction sequence 3 (genes listed for only part of it)
(1) D-Glucose 1-phosphate <=> CDP-glucose. CTP + D-Glucose 1-phosphate <=> Diphosphate + CDP-glucose (R00956, EC 2.7.7.33). Catalysed by glucose-1-phosphate cytidylyltransferase: OSSY52_03560, OSSY52_07550.
(2) CDP-glucose => CDP-4-dehydro-6-deoxy-D-glucose. CDP-glucose <=> CDP-4-dehydro-6-deoxy-D-glucose + H2O (R02426, EC 4.2.1.45). Catalysed by CDP-glucose 4,6-dehydratase: OSSY52_03570, OSSY52_07670.
(3) CDP-4-dehydro-6-deoxy-D-glucose => CDP-4-dehydro-3,6-dideoxy-D-glucose. CDP-4-dehydro-3,6-dideoxy-D-glucose + NAD+ + H2O <=> CDP-4-dehydro-6-deoxy-D-glucose + NADH + H+ (R03391, EC 1.17.1.1). Catalysed by CDP-4-dehydro-6-deoxyglucose reductase, E1: ddhC (OSSY52_03550), rfbH (OSSY52_07680). Alternatively: CDP-4-dehydro-3,6-dideoxy-D-glucose + NADP+ + H2O <=> CDP-4-dehydro-6-deoxy-D-glucose + NADPH + H+ (R03392, EC 1.17.1.1). Catalysed by CDP-4-dehydro-6-deoxyglucose reductase, E1: ddhC, rfbH.
(4) CDP-4-dehydro-3,6-dideoxy-D-glucose => CDP-3,6-dideoxy-D-glucose. Reaction R04265. No gene is listed for this step.
(5) CDP-3,6-dideoxy-D-glucose <=> CDP-3,6-dideoxy-D-mannose (R04266, EC 5.1.3.10). Catalysed by CDP-paratose 2-epimerase: rfbE (OSSY52_03590).

Reaction sequence 4 (genes listed for only part of it)
(1) UDP-N-acetyl-alpha-D-glucosamine => UDP-N-acetyl-2-amino-2-deoxy-D-glucuronate. UDP-N-acetyl-alpha-D-glucosamine + 2 NAD+ + H2O <=> UDP-N-acetyl-2-amino-2-deoxy-D-glucuronate + 2 NADH + 2 H+ (R00421, EC 1.1.1.136). Catalysed by UDP-N-acetyl-D-glucosamine dehydrogenase: OSSY52_04560.
(2) UDP-N-acetyl-2-amino-2-deoxy-D-glucuronate => UDP-2-acetamido-2-deoxy-alpha-D-ribo-hex-3-uluronate. UDP-N-acetyl-2-amino-2-deoxy-D-glucuronate + NAD+ <=> UDP-2-acetamido-2-deoxy-alpha-D-ribo-hex-3-uluronate + NADH + H+ (R10140, EC 1.1.1.335). Catalysed by UDP-N-acetyl-2-amino-2-deoxyglucuronate dehydrogenase: OSSY52_04570.
(3) UDP-2-acetamido-2-deoxy-alpha-D-ribo-hex-3-uluronate => UDP-2-acetamido-3-amino-2,3-dideoxy-alpha-D-glucuronate. Reaction R10141. No gene is listed for this step.
(4) UDP-2-acetamido-3-amino-2,3-dideoxy-alpha-D-glucuronate => UDP-2,3-diacetamido-2,3-dideoxy-alpha-D-glucuronate. Reaction R10100. No gene is listed for this step.
(5) UDP-2,3-diacetamido-2,3-dideoxy-alpha-D-glucuronate <=> UDP-2,3-diacetamido-2,3-dideoxy-alpha-D-mannuronate (R09600, EC 5.1.3.23). Catalysed by UDP-GlcNAc3NAcA epimerase: OSSY52_03120.

Further reactions
* UDP-glucose => UDP-glucuronate. UDP-glucose + H2O + 2 NAD+ <=> UDP-glucuronate + 2 NADH + 2 H+ (R00286, EC 1.1.1.22). Catalysed by UDPglucose 6-dehydrogenase: OSSY52_03520.
* UDP-N-acetyl-alpha-D-glucosamine <=> UDP-N-acetyl-D-mannosamine (R00420, EC 5.1.3.14). Catalysed by UDP-N-acetylglucosamine 2-epimerase (non-hydrolysing): OSSY52_08020.
* D-Mannose 1-phosphate <=> GDP-mannose. GTP + D-Mannose 1-phosphate <=> Diphosphate + GDP-mannose (R00885, EC 2.7.7.13). Catalysed by mannose-1-phosphate guanylyltransferase: OSSY52_06500.
* N-Acetyl-alpha-D-glucosamine 1-phosphate => UDP-N-acetyl-alpha-D-glucosamine. UTP + N-Acetyl-alpha-D-glucosamine 1-phosphate <=> Diphosphate + UDP-N-acetyl-alpha-D-glucosamine (R00416, EC 2.7.7.23). Catalysed by bifunctional UDP-N-acetylglucosamine pyrophosphorylase / glucosamine-1-phosphate N-acetyltransferase: glmU (OSSY52_06170).

Compounds on the reference map, across all species
UDP-glucose; UDP-N-acetyl-alpha-D-glucosamine; UDP-alpha-D-galactose; D-Fructose 6-phosphate; GDP-mannose; D-Glucose 1-phosphate; CMP-N-acetylneuraminate; UDP-glucuronate; UDP-N-acetyl-D-galactosamine; N-Acetylneuraminate; D-Mannose 6-phosphate; GDP-L-fucose; CDP-glucose; UDP-D-galacturonate; D-Mannose 1-phosphate; N-Acetyl-D-mannosamine; dTDP-4-dehydro-beta-L-rhamnose; dTDP-glucose; UDP-N-acetyl-D-mannosamine; CDP-4-dehydro-6-deoxy-D-glucose; GDP-4-dehydro-6-deoxy-D-mannose; CDP-abequose; UDP-L-iduronate; GDP-6-deoxy-D-talose; GDP-6-deoxy-D-mannose; dTDP-6-deoxy-beta-L-talose; dTDP-L-rhamnose; CDP-3,6-dideoxy-D-glucose; CDP-3,6-dideoxy-D-mannose; UDP-alpha-D-galactofuranose; dTDP-4-amino-4,6-dideoxy-D-glucose; CDP-4-dehydro-3,6-dideoxy-D-glucose; dTDP-4-amino-4,6-dideoxy-D-galactose; N-Acetyl-alpha-D-glucosamine 1-phosphate; UDP-N-acetyl-2-amino-2-deoxy-D-glucuronate; UDP-2-acetamido-4-dehydro-2,6-dideoxyglucose; UDP-2-acetamido-4-amino-2,4,6-trideoxy-alpha-D-glucose; dTDP-4-acetamido-4,6-dideoxy-D-glucose; UDP-N-acetyl-D-mannosaminouronate; dTDP-D-fucose; dTDP-4-oxo-6-deoxy-D-glucose; dTDP-3-oxo-6-deoxy-D-glucose; dTDP-3-amino-3,6-dideoxy-D-glucose; UDP-N-acetyl-D-galactosaminuronic acid; CDP-4-dehydro-3,6-dideoxy-D-glucose epimer; CDP-ascarylose; UDP-2,3-diacetamido-2,3-dideoxy-alpha-D-glucuronate; UDP-2,3-diacetamido-2,3-dideoxy-alpha-D-mannuronate; UDP-2-acetamido-2,6-dideoxy-beta-L-arabino-hexos-4-ulose; dTDP-3-amino-3,6-dideoxy-alpha-D-galactopyranose; dTDP-3-dehydro-6-deoxy-alpha-D-galactopyranose; UDP-4-amino-4,6-dideoxy-N-acetyl-beta-L-altrosamine; UDP-2,4-bis(acetamido)-2,4,6-trideoxy-beta-L-altropyranose; 2,4-Bis(acetamido)-2,4,6-trideoxy-beta-L-altropyranose; Pseudaminic acid; CMP-pseudaminic acid; dTDP-3-acetamido-3,6-dideoxy-alpha-D-galactopyranose; UDP-2-acetamido-3-amino-2,3-dideoxy-alpha-D-glucuronate; UDP-2-acetamido-2-deoxy-alpha-D-ribo-hex-3-uluronate; dTDP-4-acetamido-4,6-dideoxy-alpha-D-galactose; GDP-4-dehydro-3,6-dideoxy-alpha-D-mannose; GDP-beta-L-colitose; GDP-4-amino-4,6-dideoxy-alpha-D-mannose; GDP-4-acetamido-4,6-dideoxy-alpha-D-mannose; dTDP-alpha-D-fucofuranose; UDP-2-acetamido-2,6-dideoxy-beta-L-talose; UDP-2-acetamido-2,6-dideoxy-beta-L-lyxo-4-hexulose; UDP-N-acetyl-beta-L-fucosamine; UDP-2-acetamido-2-deoxy-alpha-D-galacturonamide; UDP-2,3-dideoxy-2-acetamido-3-acetamidino-alpha-D-mannuronic acid; UDP-2-acetamido-4-(D-alanylamino)-2,4,6-trideoxy-alpha-D-glucopyranose; UDP-2-acetamido-4-(D-alanylamino)-2,4,6-trideoxy-alpha-D-mannopyranose; 2-Acetamido-4-(D-alanylamino)-2,4,6-trideoxy-D-mannopyranose; 5-N-Acetyl-7-N-(D-alanyl)-legionaminic acid; CMP-5-N-acetyl-7-N-(D-alanyl)-legionaminic acid; UDP-2,4-diacetamido-2,4,6-trideoxy-beta-L-idose; UDP-2,4-diacetamido-2,4,6-trideoxy-beta-L-gulose; 2,4-Diacetamido-2,4,6-trideoxy-beta-L-gulose; 5,7-Diacetamido-3,5,7,9-tetradeoxy-L-glycero-D-galacto-non-2-ulosonic acid; CMP-5,7-diacetamido-3,5,7,9-tetradeoxy-L-glycero-D-galacto-non-2-ulosonic acid; dTDP-3-acetamido-3,6-dideoxy-alpha-D-glucose; UDP-2-acetamido-2,6-dideoxy-beta-L-mannose; UDP-2-acetamido-2,6-dideoxy-beta-L-glucose; UDP-2-acetamido-2,6-dideoxy-alpha-D-galactose; UDP-2-acetamido-2,6-dideoxy-alpha-D-glucose; UDP-2,6-dideoxy-2-acetamidino-beta-L-galactose; UDP-4-amino-4,6-dideoxy-N-acetyl-beta-L-idosamine; GDP-N-formyl-alpha-D-perosamine; UDP-2-acetamido-4-amino-2,4,6-trideoxy-D-galactose; UDP-2-acetamido-2-deoxy-L-altruronic acid

This pathway is O-Antigen nucleotide sugar biosynthesis - Tepiditoga spiralis.
KEGG pathway ocy00541
Class: Metabolism > Glycan biosynthesis and metabolism

The O-antigen is a repetitive glycan polymer with a repeat unit of two to six sugar residues, and comprises the outermost and immunogenic domain of the lipopolysaccharide (map00540). Most of the sugar residues are derived from nucleotide sugars and the genes for their biosynthesis seem to be well conserved among Gram-negative bacterial species. They include UDP-sugars synthesized from Glc-1P via UDP-Glc or from GlcNAc-1P via UDP-GlcNAc, GDP-sugars synthesized from Fru-6P via GDP-Man, and dTDP-sugars and CDP-sugars synthesized from Glc-1P via dTDP-Glc and CDP-Glc, respectively. CMP-sugars are also synthesized from UDP-GlcNAc. The O-antigen nucleotide sugar biosynthesis genes often form gene clusters with glycosyltransferase genes and other processing genes such as for translocation and polymerization.

Modules complete in this genome
* dTDP-L-Rha biosynthesis, Glc-1P => dTDP-L-Rha (M00793)
* GDP-L-Fuc biosynthesis, GDP-Man => GDP-L-Fuc (M01016)

Related pathways
* Amino sugar and nucleotide sugar metabolism
